# Medtr1g043430 targets

Organism: Medicago truncatula
Source: PlantRegMap
Method: promoter motif matches that lie in conserved elements or pass the FunTFBS conservation filter

Targets with a functional binding site (FunTFBS) (37):
Medtr3g105950, Medtr8g012240, Medtr5g025290, Medtr3g093050, Medtr7g070220, Medtr1g081760, Medtr8g107440, Medtr6g016680, Medtr3g087590, Medtr8g066460, Medtr1g100090, Medtr7g018170, Medtr4g010100, Medtr3g096525, Medtr8g027430, Medtr1g060910, Medtr7g111350, Medtr4g122830, Medtr1g100623, Medtr4g132080, Medtr3g085370, Medtr8g027100, Medtr4g094508, Medtr7g092420, Medtr1g090663,
Medtr8g069760, Medtr4g114120, Medtr2g090060, Medtr3g100690, Medtr5g029635, Medtr3g088675, Medtr7g059010, Medtr7g045350, Medtr8g045130, Medtr4g089135, Medtr7g118260, Medtr7g096830

Targets with a motif in a conserved element (217):
Medtr1g085240, Medtr8g096700, Medtr2g082910, Medtr2g049420, Medtr3g108700, Medtr5g005350, Medtr8g066093, Medtr1g007860, Medtr3g077950, Medtr2g014040, Medtr2g064650, Medtr5g054780, Medtr7g108735, Medtr0152s0120, Medtr2g016030, Medtr5g013030, Medtr2g026130, Medtr8g468330, Medtr5g024920, Medtr1g090250, Medtr7g109350, Medtr3g109870, Medtr1g094045, Medtr6g472260, Medtr4g011020,
Medtr4g015970, Medtr7g080450, Medtr4g016730, Medtr3g036100, Medtr5g037390, Medtr3g073320, Medtr0052s0080, Medtr1g098240, Medtr8g104410, Medtr1g041810, Medtr8g094580, Medtr4g098530, Medtr2g064960, Medtr8g089420, Medtr4g009960, Medtr4g053530, Medtr3g113090, Medtr0515s0020, Medtr6g093210, Medtr2g023980, Medtr4g005050, Medtr8g028480, Medtr2g013580, Medtr4g102790, Medtr1g073300,
Medtr3g028190, Medtr8g077510, Medtr3g099767, Medtr0392s0010, Medtr5g026510, Medtr7g077880, Medtr2g007990, Medtr1g026110, Medtr7g114660, Medtr5g095740, Medtr8g101600, Medtr2g041700, Medtr6g083900, Medtr6g016545, Medtr5g056550, Medtr1g075310, Medtr7g113100, Medtr5g086945, Medtr4g033275, Medtr5g015480, Medtr5g077700, Medtr7g093360, Medtr2g089140, Medtr6g084640, Medtr8g031000,
Medtr1g103070, Medtr4g084280, Medtr4g075290, Medtr1g082420, Medtr4g091060, Medtr4g133928, Medtr7g063440, Medtr0052s0120, Medtr1g115430, Medtr2g038410, Medtr5g059410, Medtr4g130770, Medtr5g059200, Medtr5g018010, Medtr2g016770, Medtr6g027710, Medtr2g073370, Medtr1g098700, Medtr8g058530, Medtr7g064810, Medtr2g026550, Medtr5g029910, Medtr1g082430, Medtr6g088280, Medtr4g063500,
Medtr2g008750, Medtr8g072260, Medtr7g033720, Medtr3g098430, Medtr3g085400, Medtr8g102300, Medtr5g016190, Medtr8g037205, Medtr7g035095, Medtr2g078680, Medtr5g081950, Medtr4g451295, Medtr4g134400, Medtr3g072590, Medtr4g107290, Medtr7g101290, Medtr1g112870, Medtr1g041800, Medtr6g088500, Medtr7g093350, Medtr5g080770, Medtr1g074230, Medtr4g098740, Medtr3g096920, Medtr4g105120,
Medtr4g015960, Medtr8g099025, Medtr3g022738, Medtr7g013730, Medtr8g077950, Medtr4g108360, Medtr3g093420, Medtr2g034810, Medtr3g094740, Medtr1g059820, Medtr1g007280, Medtr6g027700, Medtr1g059620, Medtr3g100480, Medtr2g101820, Medtr8g032290, Medtr4g114770, Medtr8g447090, Medtr2g006290, Medtr3g091190, Medtr8g075350, Medtr4g129770, Medtr8g102160, Medtr3g069570, Medtr2g083300,
Medtr3g047380, Medtr3g116760, Medtr4g124800, Medtr0055s0120, Medtr0052s0100, Medtr8g096930, Medtr3g081170, Medtr3g103090, Medtr4g013205, Medtr5g080940, Medtr3g115220, Medtr0041s0100, Medtr4g057340, Medtr1g054175, Medtr0055s0090, Medtr3g104810, Medtr3g088110, Medtr3g090955, Medtr1g017170, Medtr4g114785, Medtr0052s0060, Medtr8g009190, Medtr7g068860, Medtr3g110048, Medtr3g465470,
Medtr8g086260, Medtr2g092980, Medtr0052s0070, Medtr4g094715, Medtr8g040080, Medtr3g109250, Medtr6g036390, Medtr1g109570, Medtr7g116150, Medtr7g092820, Medtr3g112420, Medtr7g029115, Medtr2g087820, Medtr4g134210, Medtr4g081130, Medtr5g007030, Medtr2g065540, Medtr4g066100, Medtr6g016500, Medtr8g092170, Medtr6g084120, Medtr7g109920, Medtr3g097240, Medtr1g047370, Medtr8g033270,
Medtr2g080300, Medtr4g080350, Medtr4g061580, Medtr4g007440, Medtr7g106310, Medtr8g088720, Medtr5g083170, Medtr7g072310, Medtr3g115210, Medtr1g054285, Medtr4g035855, Medtr4g104410, Medtr1g042670, Medtr2g077970, Medtr4g124650, Medtr4g006070, Medtr2g035950
